MapMan bin: Secondary metabolism > phenolics > flavonoid biosynthesis > chalcones > chalcone synthase activity > regulatory substrate adaptor of SCF ubiquitin ligase (KFB-CHS)
Species: Davidia involucrata
Database: MapMan bin assignment (PLAZA 5.0)
Identifier: 9.2.2.2.1.2
Parent bin: Secondary metabolism > phenolics > flavonoid biosynthesis > chalcones > chalcone synthase activity

Genes assigned to this bin (1):
- Dinv15270
